Organism: Zostera marina
Source: MapMan bin assignment (PLAZA 5.0)

Genes assigned to this bin (4):
Zosma01g25400, Zosma02g06420, Zosma02g15830, Zosma03g28830

MapMan bin: Cell cycle organisation > mitosis and meiosis > metaphase to anaphase transition > Anaphase-Promoting Complex/Cyclosome (APC/C)-dependent ubiquitination > activator protein (FZR)
Identifier: 13.3.3.1.3
Parent bin: Cell cycle organisation > mitosis and meiosis > metaphase to anaphase transition > Anaphase-Promoting Complex/Cyclosome (APC/C)-dependent ubiquitination
